Carubv10025185m.g targets
Capsella rubella, PlantRegMap

Method: promoter motif matches that lie in conserved elements or pass the FunTFBS conservation filter

Targets with a functional binding site (FunTFBS) (34):
Carubv10021325m.g Carubv10016434m.g Carubv10025581m.g Carubv10026130m.g Carubv10012502m.g Carubv10005381m.g Carubv10011184m.g Carubv10028017m.g Carubv10016715m.g Carubv10000914m.g Carubv10006968m.g Carubv10002944m.g Carubv10000818m.g Carubv10006271m.g Carubv10008670m.g Carubv10002565m.g Carubv10018383m.g Carubv10026023m.g Carubv10012940m.g Carubv10000278m.g Carubv10000187m.g Carubv10010466m.g Carubv10000468m.g Carubv10000698m.g Carubv10006736m.g
Carubv10012976m.g Carubv10008525m.g Carubv10001143m.g Carubv10017384m.g Carubv10000581m.g Carubv10027999m.g Carubv10005893m.g Carubv10003157m.g Carubv10020896m.g

Targets with a motif in a conserved element (149):
Carubv10009442m.g, Carubv10015614m.g, Carubv10016429m.g, Carubv10011939m.g, Carubv10002128m.g, Carubv10024818m.g, Carubv10013616m.g, Carubv10009094m.g, Carubv10022799m.g, Carubv10004493m.g, Carubv10003082m.g, Carubv10011715m.g, Carubv10010445m.g, Carubv10011601m.g, Carubv10012464m.g, Carubv10007636m.g, Carubv10019217m.g, Carubv10002111m.g, Carubv10019001m.g, Carubv10016557m.g, Carubv10017431m.g, Carubv10026836m.g, Carubv10009552m.g, Carubv10017919m.g, Carubv10004973m.g,
Carubv10012196m.g, Carubv10026865m.g, Carubv10010519m.g, Carubv10001716m.g, Carubv10028229m.g, Carubv10009444m.g, Carubv10013663m.g, Carubv10002314m.g, Carubv10022369m.g, Carubv10014555m.g, Carubv10004008m.g, Carubv10006890m.g, Carubv10028382m.g, Carubv10027882m.g, Carubv10008406m.g, Carubv10009355m.g, Carubv10009928m.g, Carubv10020225m.g, Carubv10000483m.g, Carubv10022703m.g, Carubv10012011m.g, Carubv10020146m.g, Carubv10026866m.g, Carubv10007322m.g, Carubv10020679m.g,
Carubv10003318m.g, Carubv10006206m.g, Carubv10001046m.g, Carubv10014499m.g, Carubv10023089m.g, Carubv10025740m.g, Carubv10024009m.g, Carubv10027793m.g, Carubv10001273m.g, Carubv10008145m.g, Carubv10014015m.g, Carubv10009248m.g, Carubv10027782m.g, Carubv10010266m.g, Carubv10017227m.g, Carubv10013070m.g, Carubv10028020m.g, Carubv10023760m.g, Carubv10028318m.g, Carubv10023459m.g, Carubv10013254m.g, Carubv10013310m.g, Carubv10003842m.g, Carubv10027892m.g, Carubv10007722m.g,
Carubv10011904m.g, Carubv10012103m.g, Carubv10008086m.g, Carubv10010729m.g, Carubv10006567m.g, Carubv10025406m.g, Carubv10008334m.g, Carubv10009813m.g, Carubv10022994m.g, Carubv10014672m.g, Carubv10010976m.g, Carubv10028169m.g, Carubv10012156m.g, Carubv10003118m.g, Carubv10022748m.g, Carubv10015257m.g, Carubv10020297m.g, Carubv10017355m.g, Carubv10020755m.g, Carubv10022970m.g, Carubv10020646m.g, Carubv10004124m.g, Carubv10025511m.g, Carubv10003212m.g, Carubv10012074m.g,
Carubv10007151m.g, Carubv10000769m.g, Carubv10003448m.g, Carubv10014507m.g, Carubv10024667m.g, Carubv10018372m.g, Carubv10027153m.g, Carubv10015852m.g, Carubv10017805m.g, Carubv10008628m.g, Carubv10014777m.g, Carubv10024538m.g, Carubv10018421m.g, Carubv10010567m.g, Carubv10006606m.g, Carubv10028571m.g, Carubv10006508m.g, Carubv10000294m.g, Carubv10011621m.g, Carubv10005376m.g, Carubv10023393m.g, Carubv10000194m.g, Carubv10017433m.g, Carubv10000457m.g, Carubv10020072m.g,
Carubv10014516m.g, Carubv10007326m.g, Carubv10014520m.g, Carubv10022963m.g, Carubv10007804m.g, Carubv10028461m.g, Carubv10016825m.g, Carubv10023297m.g, Carubv10020362m.g, Carubv10023368m.g, Carubv10003640m.g, Carubv10016133m.g, Carubv10005075m.g, Carubv10009576m.g, Carubv10015158m.g, Carubv10017958m.g, Carubv10010847m.g, Carubv10022040m.g, Carubv10018379m.g, Carubv10006594m.g, Carubv10019332m.g, Carubv10020366m.g, Carubv10006441m.g, Carubv10024631m.g
